Other types of O-glycan biosynthesis - Trichothermofontia sichuanensis
KEGG pathway tsz00514
Organism: Trichothermofontia sichuanensis (Prokaryotes > Bacteria > Cyanobacteriota > Trichothermofontia)
Derived from the reference map by orthology, which does not show that the pathway is active here.
Class: Metabolism > Glycan biosynthesis and metabolism

O-linked glycosylation is the attachment of monosaccharides to the hydroxyl groups of amino acids, mostly serine and threonine, and is found in eukaryotes, archaea and bacteria. O-glycans exhibit diverse types of modifications where the innermost monosaccharide is N-acetylgalactosamine (map00512), mannose in mammals (map00515), and others (this map) including N-acetylglucosamine, fucose, glucose, galactose, mannose in yeast and arabinose in plants.

## Reactions
* Dolichyl phosphate D-mannose + [Protein]-L-serine <=> Dolichyl phosphate + G13027 (R07620, EC 2.4.1.109). Catalysed by dolichyl-phosphate-mannose-protein mannosyltransferase: OOK60_07410.
